MapMan bin: Lipid metabolism > lipid degradation > phospholipase activities > phospholipase A2 activities > phospholipase A2 (sPLA2)
Species: Lotus japonicus
Database: MapMan bin assignment (PLAZA 5.0)
Identifier: 5.7.2.2.1
Parent bin: Lipid metabolism > lipid degradation > phospholipase activities > phospholipase A2 activities

Genes assigned to this bin (4):
Lj2g0008448, Lj2g0016630, Lj2g0017098, Lj4g0009926
